Mannose type O-glycan biosynthesis - Candidatus Rhodoluna planktonica
KEGG pathway rpla00515
Organism: Candidatus Rhodoluna planktonica (Prokaryotes > Bacteria > Actinomycetota > Rhodoluna)
Derived from the reference map by orthology, which does not show that the pathway is active here.
Class: Metabolism > Glycan biosynthesis and metabolism

Biosynthesis of mammalian O-mannosyl glycans is initiated by the transfer of mannose from mannose-P-Dol to serine or threonine residue, followed by extensions with N-acetylglucosamine (GlcNAc) and galactose (Gal) to generate core M1, M2 and M3 glycans. Core M1 and M2 glycans can then be further attached by fucose residues, sialic acid terminals and sulfatded glucuroinc acid terminals. Core M3 glycan is involved in the synthesis of alpha-dystroglycan, a heavily glycosylated protein found in muscle and brain tissues. Core M3 glycan contains a tandem repeat of ribitol 5-phosphate (Rbo5P) and -alpha3-GlcA-beta3-Xyl- repeating structures. Defects of genes encoding core glycans and modified core M3 glycans are associated with various congenital diseases, such as muscular dystrophies caused by reduced O-mannosylation of alpha-dystroglycan in skeletal muscles.

Reactions
* Dolichyl phosphate D-mannose + [Protein]-L-serine => (Man)1 (Ser/Thr)1. Dolichyl phosphate D-mannose + [Protein]-L-serine <=> Dolichyl phosphate + G13027 (R07620, EC 2.4.1.109). Catalysed by dolichyl-phosphate-mannose-protein mannosyltransferase: A4Z71_01775.
